One subsystem of AGORA2 Campylobacter coli BFR CA 9557, a genome-scale metabolic model of Campylobacter coli BFR CA 9557, version 2.01: 9 reactions and 1 gene.

reaction | equation | compartment | EC | gene rule | PMID
Cobinamide adenyltransferase | ATP + Cobinamide + H+ <=> Adenosyl cobinamide + triphosphate(5-) | cytosol | 2.5.1.17 | - | -
Adenosyl cobinamide kinase | Adenosyl cobinamide + ATP => Adenosyl cobinamide phosphate + ADP + H+ | cytosol | 2.7.1.156 | - | -
Adenosyl cobinamide phosphate guanyltransferase | Adenosyl cobinamide phosphate + GTP + H+ => Adenosine-GDP-cobinamide + Diphosphate | cytosol | 2.7.1.156 | - | -
Adenosylcobalamin 5-phosphate synthase | Adenosine-GDP-cobinamide + N1-(alpha-D-ribosyl)-5,6-dimethylbenzimidazole => Adenosylcobalamin + GMP + H+ | cytosol | 3.1.3.73 | - | -
Oxygen Independent coproporphyrinogen-III oxidase | 2 S-Adenosyl-L-methionine + Coproporphyrinogen III => 2 CO2 + 2 5-Deoxyadenosine + 2 L-methionine + Protoporphyrinogen IX | cytosol | 1.3.99.22 | Campylobacter_coli_BFR_CA_9557__.RAST.CDS.1273 | -
alpha-ribazole 5-phosphate phosphatase | N1-(5-Phospho-alpha-D-ribosyl)-5,6-dimethylbenzimidazole + H2O => phosphate + N1-(alpha-D-ribosyl)-5,6-dimethylbenzimidazole | cytosol | 3.1.3.- | - | -
uroporphyrinogen methyltransferase | 2 S-Adenosyl-L-methionine + Uroporphyrinogen III => 2 S-Adenosyl-L-homocysteine + dihydrosirohydrochlorin + H+ | cytosol | 2.1.1.107 | - | -
sirohydrochlorin dehydrogenase (NAD) | dihydrosirohydrochlorin + NAD+ => H+ + NADH + sirohydrochlorin | cytosol | 1.3.1.76, 2.1.1.107 | - | -
sirohydrochlorin ferrochelatase | Fe2+ + sirohydrochlorin => 3 H+ + Siroheme | cytosol | 2.1.1.107, 1.3.1.76, 4.99.1.4 | - | -

Subsystem: Vitamin B12 metabolism